Organism: Roseimicrobium ORNL1, genome GCF_011044495.1 (Verrucomicrobiota); 4 of 9 orthologous groups of one pathway present.

- UbiA, 4-hydroxybenzoate polyprenyltransferase (COG0382; EC 2.5.1.39): G5S37_RS22535 (WP_165206880.1, 294 aa), G5S37_RS31015 (WP_165210594.1, 293 aa), G5S37_RS32120 (WP_165211206.1, 316 aa)
- UbiH, 2-polyprenyl-6-methoxyphenol hydroxylase (COG0654; EC 1.14.13.240): G5S37_RS12715 (WP_165204454.1, 686 aa), G5S37_RS27470 (WP_165208705.1, 391 aa)
- AarF, Probable protein kinase of UbiI (COG0661): G5S37_RS06800 (WP_165202060.1, 556 aa)
- UbiG, 2-polyprenyl-6-hydroxyphenol methylase (COG2227; EC 2.1.1.222): G5S37_RS00715 (WP_165199744.1, 269 aa), G5S37_RS05645 (WP_165201673.1, 224 aa), G5S37_RS08010 (WP_165202514.1, 357 aa), G5S37_RS15865 (WP_165205439.1, 228 aa), G5S37_RS18665 (WP_165205967.1, 252 aa), G5S37_RS19900 (WP_206026071.1, 421 aa), G5S37_RS19905 (WP_165206191.1, 386 aa), G5S37_RS20970 (WP_165206396.1, 254 aa), G5S37_RS21090 (WP_165206420.1, 253 aa), G5S37_RS31415 (WP_165210809.1, 345 aa)
Not found in this genome: UbiC (COG3161), UbiD (COG0043), UbiX (COG0163), COQ7 (COG2941), COQ4 (COG5031)

Pathway or system: Ubiquinone biosynthesis.
